Organism: Solanum lycopersicum
Source: MapMan bin assignment (PLAZA 5.0)

Genes assigned to this bin (18):
- Solyc05g054025.1
- LOC101261601 (amino acid transporter AVT6E)
- LOC101245417 (amino acid transporter AVT1C)
- Solyc03g013440.4
- Solyc05g052300.4
- LOC101250885 (amino acid transporter AVT6A)
- LOC101247382 (amino acid transporter AVT6A)
- Solyc03g063030.4
- LOC101255449 (amino acid transporter AVT1D-like)
- LOC101253654 (amino acid transporter AVT6A)
- LOC101266946 (amino acid transporter AVT6C-like)
- Solyc06g061270.2
- LOC101267241 (amino acid transporter AVT6C)
- Solyc09g098380.3
- Solyc06g061260.2
- LOC101262784 (amino acid transporter AVT1I)
- LOC101267002 (amino acid transporter AVT1A)
- Solyc05g053970.2

MapMan bin: Solute transport > carrier-mediated transport > APC superfamily > AAAP family > solute transporter (AAAP)
Identifier: 24.2.3.4.7
Parent bin: Solute transport > carrier-mediated transport > APC superfamily > AAAP family
